Gut microbiome atlas model msp_1700: Methane metabolism
Organism: unclassified Erysipelatoclostridium (metagenomic species pangenome msp_1700)
4 reactions.
The model file names no subsystems; reactions are grouped by the subsystem or pathway that their identifiers have in BiGG, VMH, KEGG or MetaCyc, so a group may be only a fragment of its pathway.

1. Formate:NADP+ oxidoreductase (rxn00103), EC 1.2.1.43
   NADP + Formate → NADPH + CO2  (cytosol)

2. D-Fructose-1,6-bisphosphate D-glyceraldehyde-3-phosphate-lyase (rxn00786), EC 4.1.2.13
   D-fructose-1,6-bisphosphate ⇌ Glycerone-phosphate + Glyceraldehyde3-phosphate  (cytosol)

3. rxn03644, EC 5.-.-.-
   D-arabino-6-Phospho-hex-3-ulose ⇌ D-fructose-6-phosphate  (cytosol)

4. carbon-monoxide,water:ferredoxin oxidoreductase (rxn07189), EC 1.2.7.4
   H2O + CO + Oxidizedferredoxin ⇌ CO2 + 3 H+ + Reducedferredoxin  (cytosol)